Protoporphyrin-IX biosynthesis in Deinococcus terrestris

Class: Porphyrin-containing compound metabolism. Proteins placed by automatic annotation (unreviewed entries).

Sub-pathway: 5-aminolevulinate from L-glutamyl-tRNA(Glu)
Step 1 of 2: glutamyl-tRNA reductase (EC 1.2.1.70). Genes: hemA (F8S09_07895, A0A7X1NVM8)
  (S)-4-amino-5-oxopentanoate + tRNA(Glu) + NADP(+) = L-glutamyl-tRNA(Glu) + NADPH + H(+) [RHEA:12344]
Step 2 of 2: glutamate-1-semialdehyde 2,1-aminomutase (EC 5.4.3.8). Genes: hemL (F8S09_11370, A0A7X1TRZ8)
  (S)-4-amino-5-oxopentanoate = 5-aminolevulinate [RHEA:14265]

Sub-pathway: coproporphyrinogen-III from 5-aminolevulinate
Step 1 of 4: porphobilinogen synthase (EC 4.2.1.24). Genes: hemB (F8S09_05045, A0A7X1NUT5)
  2 5-aminolevulinate = porphobilinogen + 2 H2O + H(+) [RHEA:24064]
